Pyrimidine metabolism in Lentimicrobium saccharophilum TBC1
Subsystem of EMBL GEMs Lentimicrobium saccharophilum TBC1, a genome-scale metabolic model of Lentimicrobium saccharophilum TBC1. It holds 3 reactions and 2 genes.
The model file names no subsystems; reactions are grouped by the subsystem or pathway that their identifiers have in BiGG, VMH, KEGG or MetaCyc, so a group may be only a fragment of its pathway.

1. DCMP deaminase (DCMPDA), EC 3.5.4.12
   DCMP + H+ + H2O <=> DUMP + Ammonium  (cytosol)
   Genes: WP_062041583.1

2. ITP:cytidine 5'-phosphotransferase (ITCY), EC 2.7.1.48
   Cytidine + ITP => CMP + H+ + IDP  (cytosol)
   Genes: WP_062042220.1

3. Uridine kinase (ITP:Uridine) (URIK3), EC 2.7.1.48
   ITP + Uridine => H+ + IDP + UMP  (cytosol)
   Genes: WP_062042220.1